MapMan bin: RNA processing > pre-mRNA splicing > U2-type-intron-specific major spliceosome > U2 small nuclear ribonucleoprotein particle (snRNP)
Species: Phyllostachys edulis
Database: MapMan bin assignment (PLAZA 5.0)
Identifier: 16.2.1.2
Parent bin: RNA processing > pre-mRNA splicing > U2-type-intron-specific major spliceosome
Child terms with annotated genes: RNA processing > pre-mRNA splicing > U2-type-intron-specific major spliceosome > U2 small nuclear ribonucleoprotein particle (snRNP) > protein factor (U2A) (2); RNA processing > pre-mRNA splicing > U2-type-intron-specific major spliceosome > U2 small nuclear ribonucleoprotein particle (snRNP) > snRNP-associated protein (SR140) (2); RNA processing > pre-mRNA splicing > U2-type-intron-specific major spliceosome > U2 small nuclear ribonucleoprotein particle (snRNP) > U2AF pre-RNA splicing auxiliary factor heterodimer (6); RNA processing > pre-mRNA splicing > U2-type-intron-specific major spliceosome > U2 small nuclear ribonucleoprotein particle (snRNP) > protein factor (U2B) (2); RNA processing > pre-mRNA splicing > U2-type-intron-specific major spliceosome > U2 small nuclear ribonucleoprotein particle (snRNP) > splicing factor 3A complex (6); RNA processing > pre-mRNA splicing > U2-type-intron-specific major spliceosome > U2 small nuclear ribonucleoprotein particle (snRNP) > splicing factor 3B complex (13); RNA processing > pre-mRNA splicing > U2-type-intron-specific major spliceosome > U2 small nuclear ribonucleoprotein particle (snRNP) > pre-mRNA splicing factor (PHF5) (2); RNA processing > pre-mRNA splicing > U2-type-intron-specific major spliceosome > U2 small nuclear ribonucleoprotein particle (snRNP) > pre-mRNA splicing factor (SPF30) (1); RNA processing > pre-mRNA splicing > U2-type-intron-specific major spliceosome > U2 small nuclear ribonucleoprotein particle (snRNP) > pre-mRNA splicing factor (SPF31) (2); RNA processing > pre-mRNA splicing > U2-type-intron-specific major spliceosome > U2 small nuclear ribonucleoprotein particle (snRNP) > pre-mRNA splicing factor (SFPS/DRT111) (2); RNA processing > pre-mRNA splicing > U2-type-intron-specific major spliceosome > U2 small nuclear ribonucleoprotein particle (snRNP) > pre-mRNA splicing factor (SF1) (2)

RNA processing > pre-mRNA splicing > U2-type-intron-specific major spliceosome > U2 small nuclear ribonucleoprotein particle (snRNP) > protein factor (U2A) (2):
PH02Gene08394 PH02Gene08891

RNA processing > pre-mRNA splicing > U2-type-intron-specific major spliceosome > U2 small nuclear ribonucleoprotein particle (snRNP) > snRNP-associated protein (SR140) (2):
PH02Gene04813 PH02Gene34563

RNA processing > pre-mRNA splicing > U2-type-intron-specific major spliceosome > U2 small nuclear ribonucleoprotein particle (snRNP) > U2AF pre-RNA splicing auxiliary factor heterodimer (6):
- PH02Gene16758
- PH02Gene04254
- PH02Gene47743
- PH02Gene04626
- PH02Gene45174
- PH02Gene12613

RNA processing > pre-mRNA splicing > U2-type-intron-specific major spliceosome > U2 small nuclear ribonucleoprotein particle (snRNP) > protein factor (U2B) (2):
- PH02Gene00022
- PH02Gene47412

RNA processing > pre-mRNA splicing > U2-type-intron-specific major spliceosome > U2 small nuclear ribonucleoprotein particle (snRNP) > splicing factor 3A complex (6):
- PH02Gene45009
- PH02Gene03468
- PH02Gene18470
- PH02Gene42155
- PH02Gene36460
- PH02Gene16629

RNA processing > pre-mRNA splicing > U2-type-intron-specific major spliceosome > U2 small nuclear ribonucleoprotein particle (snRNP) > splicing factor 3B complex (13):
PH02Gene02099 PH02Gene09774 PH02Gene14357 PH02Gene15923 PH02Gene16307 PH02Gene18278 PH02Gene29175 PH02Gene34757 PH02Gene35300 PH02Gene35379 PH02Gene39039 PH02Gene39061 PH02Gene44810

RNA processing > pre-mRNA splicing > U2-type-intron-specific major spliceosome > U2 small nuclear ribonucleoprotein particle (snRNP) > pre-mRNA splicing factor (PHF5) (2):
PH02Gene27797 PH02Gene27798

RNA processing > pre-mRNA splicing > U2-type-intron-specific major spliceosome > U2 small nuclear ribonucleoprotein particle (snRNP) > pre-mRNA splicing factor (SPF30) (1):
PH02Gene30052

RNA processing > pre-mRNA splicing > U2-type-intron-specific major spliceosome > U2 small nuclear ribonucleoprotein particle (snRNP) > pre-mRNA splicing factor (SPF31) (2):
- PH02Gene27031
- PH02Gene03068

RNA processing > pre-mRNA splicing > U2-type-intron-specific major spliceosome > U2 small nuclear ribonucleoprotein particle (snRNP) > pre-mRNA splicing factor (SFPS/DRT111) (2):
- PH02Gene47512
- PH02Gene27564

RNA processing > pre-mRNA splicing > U2-type-intron-specific major spliceosome > U2 small nuclear ribonucleoprotein particle (snRNP) > pre-mRNA splicing factor (SF1) (2):
PH02Gene31053, PH02Gene42993
